Vancomycin resistance - Gleimia hominis
KEGG pathway ghm01502
Organism: Gleimia hominis (Prokaryotes > Bacteria > Actinomycetota > Gleimia)
Projected from a reference pathway through KEGG orthologs, so not all of it need apply to this organism.
Class: Human Diseases > Drug resistance: antimicrobial

[Genes]
CJ187_004685: D-alanine--D-alanine ligase family protein [K01921; EC 6.3.2.4]
CJ187_007660: D-alanine--D-alanine ligase [K01921; EC 6.3.2.4]
alr (CJ187_000690): alanine racemase [K01775; EC 5.1.1.1]
murF (CJ187_004155): UDP-N-acetylmuramoyl-tripeptide--D-alanyl-D-alanine ligase [K01929; EC 6.3.2.10]
mraY (CJ187_004150): phospho-N-acetylmuramoyl-pentapeptide-transferase [K01000; EC 2.7.8.13]
murG (CJ187_004135): undecaprenyldiphospho-muramoylpentapeptide beta-N-acetylglucosaminyltransferase [K02563; EC 2.4.1.227]
